Organism: Utricularia gibba
Source: MapMan bin assignment (PLAZA 5.0)

Aminotransferase (2):
unitig_746.g26676, unitig_37.g12877

Homogentisate dioxygenase (1):
unitig_46.g18314

Maleylacetoacetate isomerase (1):
unitig_8.g3612

Fumarylacetoacetate hydrolase (1):
unitig_0.g999

MapMan bin: Amino acid metabolism > degradation > aromatic amino acid > tyrosine
Identifier: 4.2.8.4
Parent bin: Amino acid metabolism > degradation > aromatic amino acid
Child terms with annotated genes: Amino acid metabolism > degradation > aromatic amino acid > tyrosine > tyrosine aminotransferase (TAT) (2); Amino acid metabolism > degradation > aromatic amino acid > tyrosine > homogentisate dioxygenase (1); Amino acid metabolism > degradation > aromatic amino acid > tyrosine > maleylacetoacetate isomerase (1); Amino acid metabolism > degradation > aromatic amino acid > tyrosine > fumarylacetoacetate hydrolase (FAH) (1)
